Alpha-ribazole biosynthesis in Flavobacterium defluvii

Class: Nucleoside biosynthesis. Proteins placed by automatic annotation (unreviewed entries).

Sub-pathway: alpha-ribazole from 5,6-dimethylbenzimidazole
Step 1 of 2: nicotinate-nucleotide--dimethylbenzimidazole phosphoribosyltransferase (EC 2.4.2.21). Genes: cobT (SAMN05443663_10469, A0A1M5N317)
  5,6-dimethylbenzimidazole + nicotinate beta-D-ribonucleotide = alpha-ribazole 5'-phosphate + nicotinate + H(+) [RHEA:11196]
